Traes_5BL_9C32B27E2 targets (part 1 of 2)
Triticum aestivum, PlantRegMap

Genes with the motif in their promoter (1455):
EPlTAEG00000000049, EPlTAEG00000000198, EPlTAEG00000000327, EPlTAEG00000000427, EPlTAEG00000000500, EPlTAEG00000000523, EPlTAEG00000000673, EPlTAEG00000000699, EPlTAEG00000000709, EPlTAEG00000000759, EPlTAEG00000000790, EPlTAEG00000000938, EPlTAEG00000001026, EPlTAEG00000001040, EPlTAEG00000001071, EPlTAEG00000001166, EPlTAEG00000001231, EPlTAEG00000001287, EPlTAEG00000001324, EPlTAEG00000001397, EPlTAEG00000001443, EPlTAEG00000001449, EPlTAEG00000001487, EPlTAEG00000001748, EPlTAEG00000001775,
EPlTAEG00000001826, EPlTAEG00000002041, EPlTAEG00000002069, EPlTAEG00000002096, EPlTAEG00000002124, EPlTAEG00000002319, EPlTAEG00000002530, EPlTAEG00000002531, EPlTAEG00000002539, EPlTAEG00000002607, EPlTAEG00000002670, EPlTAEG00000002687, EPlTAEG00000002694, EPlTAEG00000002842, EPlTAEG00000003132, EPlTAEG00000003189, EPlTAEG00000003201, EPlTAEG00000003326, EPlTAEG00000003340, EPlTAEG00000003419, EPlTAEG00000003440, EPlTAEG00000003449, EPlTAEG00000003477, EPlTAEG00000003503, EPlTAEG00000003505,
EPlTAEG00000003570, EPlTAEG00000003626, EPlTAEG00000003757, EPlTAEG00000003796, EPlTAEG00000003875, EPlTAEG00000004029, EPlTAEG00000004143, EPlTAEG00000004193, EPlTAEG00000004203, EPlTAEG00000004250, EPlTAEG00000004492, EPlTAEG00000004601, EPlTAEG00000004615, EPlTAEG00000004784, EPlTAEG00000004803, EPlTAEG00000004879, EPlTAEG00000004911, EPlTAEG00000004937, EPlTAEG00000005051, EPlTAEG00000005102, EPlTAEG00000005121, EPlTAEG00000005239, EPlTAEG00000005291, EPlTAEG00000005314, EPlTAEG00000005352,
EPlTAEG00000005390, EPlTAEG00000005507, EPlTAEG00000005602, EPlTAEG00000005604, EPlTAEG00000005648, EPlTAEG00000005770, EPlTAEG00000005788, EPlTAEG00000005806, EPlTAEG00000005823, EPlTAEG00000005945, EPlTAEG00000005962, EPlTAEG00000006068, EPlTAEG00000006177, EPlTAEG00000006377, EPlTAEG00000006526, EPlTAEG00000006573, EPlTAEG00000006592, EPlTAEG00000006625, EPlTAEG00000006877, EPlTAEG00000006879, EPlTAEG00000006925, EPlTAEG00000007010, EPlTAEG00000007113, EPlTAEG00000007123, EPlTAEG00000007126,
EPlTAEG00000007176, EPlTAEG00000007358, EPlTAEG00000007465, EPlTAEG00000007548, EPlTAEG00000007560, EPlTAEG00000007566, EPlTAEG00000007584, EPlTAEG00000007661, EPlTAEG00000007752, EPlTAEG00000007770, EPlTAEG00000007860, EPlTAEG00000007879, EPlTAEG00000007941, EPlTAEG00000008037, EPlTAEG00000008403, EPlTAEG00000008551, EPlTAEG00000008782, EPlTAEG00000008829, EPlTAEG00000008842, EPlTAEG00000008874, EPlTAEG00000008908, EPlTAEG00000008923, EPlTAEG00000008972, EPlTAEG00000008981, EPlTAEG00000009146,
EPlTAEG00000009177, EPlTAEG00000009232, EPlTAEG00000009461, EPlTAEG00000009478, EPlTAEG00000009486, EPlTAEG00000009508, EPlTAEG00000009549, EPlTAEG00000009629, EPlTAEG00000010049, EPlTAEG00000010125, EPlTAEG00000010152, EPlTAEG00000010157, EPlTAEG00000010162, EPlTAEG00000010176, TRAES3BF002700090CFD_g, TRAES3BF003200030CFD_g, TRAES3BF003200040CFD_g, TRAES3BF003300030CFD_g, TRAES3BF003500040CFD_g, TRAES3BF005600050CFD_g, TRAES3BF006900020CFD_TG, TRAES3BF007600040CFD_g, TRAES3BF008500080CFD_g, TRAES3BF008600010CFD_g, TRAES3BF008700050CFD_g,
TRAES3BF009900010CFD_g, TRAES3BF010000010CFD_g, TRAES3BF010200010CFD_g, TRAES3BF010400210CFD_g, TRAES3BF010600180CFD_g, TRAES3BF010700020CFD_g, TRAES3BF010800040CFD_g, TRAES3BF013700040CFD_g, TRAES3BF013700070CFD_g, TRAES3BF014500010CFD_RG, TRAES3BF015700050CFD_g, TRAES3BF018600020CFD_g, TRAES3BF018700010CFD_g, TRAES3BF019300130CFD_g, TRAES3BF020100150CFD_g, TRAES3BF021800010CFD_g, TRAES3BF024300020CFD_g, TRAES3BF024700020CFD_RG, TRAES3BF024700030CFD_RG, TRAES3BF024700190CFD_g, TRAES3BF025800080CFD_g, TRAES3BF026700080CFD_g, TRAES3BF027200050CFD_g, TRAES3BF027700170CFD_g, TRAES3BF027800020CFD_g,
TRAES3BF028500070CFD_g, TRAES3BF029300040CFD_g, TRAES3BF030300050CFD_g, TRAES3BF030400120CFD_g, TRAES3BF031900010CFD_g, TRAES3BF032300070CFD_ncg, TRAES3BF032400070CFD_TG, TRAES3BF033900030CFD_g, TRAES3BF034200010CFD_g, TRAES3BF034600030CFD_g, TRAES3BF034700020CFD_g, TRAES3BF036000120CFD_g, TRAES3BF037300110CFD_g, TRAES3BF037500100CFD_g, TRAES3BF037900030CFD_g, TRAES3BF038300080CFD_g, TRAES3BF038300180CFD_g, TRAES3BF039300030CFD_g, TRAES3BF039400050CFD_g, TRAES3BF039500140CFD_g, TRAES3BF040300010CFD_g, TRAES3BF040600020CFD_ncg, TRAES3BF041300120CFD_g, TRAES3BF042800050CFD_g, TRAES3BF043100010CFD_g,
TRAES3BF043500030CFD_TG, TRAES3BF043700120CFD_g, TRAES3BF044200070CFD_TG, TRAES3BF044200090CFD_TG, TRAES3BF044300010CFD_g, TRAES3BF045500090CFD_g, TRAES3BF045500270CFD_g, TRAES3BF046300030CFD_g, TRAES3BF048800050CFD_g, TRAES3BF049000010CFD_g, TRAES3BF049300030CFD_g, TRAES3BF049900010CFD_g, TRAES3BF052000020CFD_g, TRAES3BF053000010CFD_g, TRAES3BF053100400CFD_g, TRAES3BF053500090CFD_g, TRAES3BF056300020CFD_g, TRAES3BF058400040CFD_g, TRAES3BF058500060CFD_g, TRAES3BF059200010CFD_TG, TRAES3BF059600080CFD_g, TRAES3BF060500160CFD_g, TRAES3BF061600090CFD_g, TRAES3BF061600140CFD_g, TRAES3BF064000030CFD_g,
TRAES3BF066100060CFD_g, TRAES3BF067500020CFD_g, TRAES3BF067600010CFD_g, TRAES3BF067700010CFD_g, TRAES3BF068800020CFD_g, TRAES3BF069300010CFD_g, TRAES3BF069600090CFD_g, TRAES3BF069600110CFD_g, TRAES3BF069600300CFD_g, TRAES3BF070800030CFD_g, TRAES3BF070800040CFD_g, TRAES3BF072800040CFD_g, TRAES3BF073300050CFD_g, TRAES3BF073600030CFD_g, TRAES3BF073600090CFD_g, TRAES3BF074200110CFD_g, TRAES3BF078500290CFD_g, TRAES3BF078500390CFD_g, TRAES3BF078800010CFD_g, TRAES3BF081300100CFD_g, TRAES3BF081400030CFD_g, TRAES3BF086500060CFD_g, TRAES3BF086500130CFD_g, TRAES3BF087300050CFD_g, TRAES3BF087700010CFD_RG,
TRAES3BF090100100CFD_g, TRAES3BF091000040CFD_g, TRAES3BF091100060CFD_g, TRAES3BF091600010CFD_g, TRAES3BF091600240CFD_g, TRAES3BF092200020CFD_g, TRAES3BF096900030CFD_g, TRAES3BF097100030CFD_g, TRAES3BF098800010CFD_RG, TRAES3BF098800020CFD_RG, TRAES3BF099600040CFD_g, TRAES3BF100100020CFD_g, TRAES3BF105900010CFD_g, TRAES3BF108300020CFD_g, TRAES3BF109900020CFD_g, TRAES3BF110200030CFD_g, TRAES3BF111700130CFD_g, TRAES3BF113300110CFD_g, TRAES3BF114000010CFD_g, TRAES3BF115000080CFD_g, TRAES3BF115600010CFD_RG, TRAES3BF115600200CFD_g, TRAES3BF116200070CFD_NCG, TRAES3BF116200180CFD_g, TRAES3BF116200480CFD_g,
TRAES3BF116700010CFD_g, TRAES3BF118000020CFD_g, TRAES3BF132100010CFD_g, TRAES3BF154600050CFD_g, TRAES3BF155700070CFD_g, TRAES3BF158000020CFD_g, TRAES3BF168600100CFD_g, TRAES3BF169000020CFD_g, TRAES3BF171700010CFD_g, TRAES3BF172200020CFD_g, TRAES3BF173900090CFD_g, TRAES3BF177500010CFD_RG, TRAES3BF183000050CFD_g, TRAES3BF266400060CFD_g, TRAES3BF266400080CFD_g, TRAES3BF272100020CFD_g, TRAES3BF273300070CFD_g, TRAES3BF280300010CFD_g, TRAES3BF280300020CFD_g, TRAES3BF280300030CFD_g, Traes_1AL_0631D049F, Traes_1AL_091994674, Traes_1AL_0C24CBB55, Traes_1AL_135B552D8, Traes_1AL_143E57B72,
Traes_1AL_14F111CBD, Traes_1AL_1BE18D681, Traes_1AL_2BCECD5F2, Traes_1AL_3AA06DD91, Traes_1AL_4476835E0, Traes_1AL_4B3591E96, Traes_1AL_582AD085A, Traes_1AL_68FA687CC, Traes_1AL_6BB0848B9, Traes_1AL_6F5982F88, Traes_1AL_8C0773C5E, Traes_1AL_93733EE4C, Traes_1AL_9F55E5AF3, Traes_1AL_A2BFF08CD, Traes_1AL_AB1CDEE3A, Traes_1AL_ABEA95ABE, Traes_1AL_AC189AB24, Traes_1AL_AFCB4BBC6, Traes_1AL_B3161C4EC, Traes_1AL_B39515B38, Traes_1AL_B7757AFDC, Traes_1AL_B77FFBAFC, Traes_1AL_BAD733E34, Traes_1AL_CC827E5C6, Traes_1AL_CDC56D57A,
Traes_1AL_CF7700D6A, Traes_1AL_D14E918FD, Traes_1AL_E23487510, Traes_1AL_ECC306E9A, Traes_1AL_F12A4B1F5, Traes_1AL_F6ABF5344, Traes_1AL_FCD002830, Traes_1AL_FEC7F80A2, Traes_1AS_188F596C7, Traes_1AS_1B945E7AC, Traes_1AS_2B2592C11, Traes_1AS_2DB38A942, Traes_1AS_462C8AC79, Traes_1AS_4D4B7A137, Traes_1AS_5B171220E, Traes_1AS_6856B29BB, Traes_1AS_6985CB314, Traes_1AS_7CB2CE2FF, Traes_1AS_901EDBCC0, Traes_1AS_940FE1A96, Traes_1AS_972AA6CB4, Traes_1AS_A3F10EEF9, Traes_1AS_C2D84E4F8, Traes_1AS_C8406F3D5, Traes_1AS_D8E37233E,
Traes_1AS_E4423E0F5, Traes_1AS_E640345C3, Traes_1AS_E83292840, Traes_1AS_EDD9E4A96, Traes_1BL_0E506AB7D, Traes_1BL_1091D4522, Traes_1BL_13F64EEE2, Traes_1BL_156D855B2, Traes_1BL_1DA646137, Traes_1BL_2873205E8, Traes_1BL_28DB0E01C, Traes_1BL_29B3ECD16, Traes_1BL_2B1696617, Traes_1BL_30ECC5A18, Traes_1BL_36D203BF8, Traes_1BL_386F2C588, Traes_1BL_3C056CF1D, Traes_1BL_3FE9CCE71, Traes_1BL_49F8F7A44, Traes_1BL_4C3C75D3A, Traes_1BL_50723B2C8, Traes_1BL_58379F3C5, Traes_1BL_5AD1617A8, Traes_1BL_60E2B386F, Traes_1BL_6357FA4B9,
Traes_1BL_7A7168F02, Traes_1BL_7EC414FDE, Traes_1BL_835F5BBEE, Traes_1BL_903736130, Traes_1BL_9C9E402EC, Traes_1BL_9DA22ABF9, Traes_1BL_9F37159CF, Traes_1BL_A0A187E85, Traes_1BL_A59DE4E8F, Traes_1BL_AEE71A89C, Traes_1BL_B089A3514, Traes_1BL_B83EA92F2, Traes_1BL_BCA60D8B6, Traes_1BL_C943EF0D8, Traes_1BL_DC6B3DB06, Traes_1BL_E4DAE6E41, Traes_1BL_EB9980C15, Traes_1BL_EC3E899FE, Traes_1BL_EC9A57F9E, Traes_1BS_0626E8DE7, Traes_1BS_1AFB02122, Traes_1BS_2CDDD5B91, Traes_1BS_4F863C0A0, Traes_1BS_520702625, Traes_1BS_59C67B526,
Traes_1BS_59F91C2FE, Traes_1BS_6099E73AD, Traes_1BS_6D7C05CD6, Traes_1BS_80E3F3FA5, Traes_1BS_8A9B3CE82, Traes_1BS_8EFC73EDC, Traes_1BS_9B931EE60, Traes_1BS_9E2358A6E, Traes_1BS_A55A5F413, Traes_1BS_BEE85FC1F, Traes_1BS_BEF75A847, Traes_1BS_C03FFF7DF, Traes_1BS_C9ABE2113, Traes_1BS_CE19D80E8, Traes_1BS_CF8553334, Traes_1BS_D921105E8, Traes_1BS_DDE53AF02, Traes_1DL_049336E2A, Traes_1DL_0691DDDB8, Traes_1DL_08660DC5B, Traes_1DL_098AD2441, Traes_1DL_13B9E0A10, Traes_1DL_15F87D3BD, Traes_1DL_19BB7096F, Traes_1DL_1EB139399,
Traes_1DL_2146C3C8A, Traes_1DL_2B4ACCA61, Traes_1DL_428D56517, Traes_1DL_53DDD6D20, Traes_1DL_56EDD2ADF, Traes_1DL_5A1B6A515, Traes_1DL_606AE76A0, Traes_1DL_7C6F6D05C, Traes_1DL_88F098467, Traes_1DL_8F87D0467, Traes_1DL_940B13ED2, Traes_1DL_9931216DA, Traes_1DL_9C6E346A7, Traes_1DL_AD5D017B6, Traes_1DL_B9469E709, Traes_1DL_C001C4790, Traes_1DL_D5CEFB64A, Traes_1DL_D7AF9D2EC, Traes_1DL_DE82DB410, Traes_1DL_EF4406137, Traes_1DL_FF8DD1A1A, Traes_1DS_0A07E614A, Traes_1DS_144F4F9CE, Traes_1DS_282A18210, Traes_1DS_390A3F5B1,
Traes_1DS_520702625, Traes_1DS_570DD8F4C, Traes_1DS_7BA7D3B79, Traes_1DS_8F418C87C, Traes_1DS_98898BC2C, Traes_1DS_AEB0CD565, Traes_1DS_B810E9D11, Traes_1DS_BF3A4AF27, Traes_1DS_C6BE97C0E, Traes_1DS_C720130A0, Traes_1DS_E61DCDC17, Traes_1DS_F292A52F1, Traes_1DS_FA495B931, Traes_2AL_02A33DC90, Traes_2AL_0A38A0EFC, Traes_2AL_11EFB4639, Traes_2AL_211C351AF, Traes_2AL_2FA18FD61, Traes_2AL_31566F0BB, Traes_2AL_374BA02A0, Traes_2AL_39DB0C686, Traes_2AL_3FB37A3E7, Traes_2AL_4B9B7C710, Traes_2AL_4DB4714A6, Traes_2AL_520A5B957,
Traes_2AL_542D2AEE4, Traes_2AL_5AC3650EC, Traes_2AL_5E50C3B50, Traes_2AL_606B35A92, Traes_2AL_65F61C257, Traes_2AL_662F5B347, Traes_2AL_6949EAB31, Traes_2AL_70D5C9790, Traes_2AL_77F3E5201, Traes_2AL_7C5821A85, Traes_2AL_8672AB691, Traes_2AL_86B8DBDCF, Traes_2AL_8E2CC1BE7, Traes_2AL_902AE3FEC, Traes_2AL_91D571BE0, Traes_2AL_993ED6D63, Traes_2AL_993ED6D631, Traes_2AL_996BA2DD5, Traes_2AL_AC14A6352, Traes_2AL_BEE4A1C68, Traes_2AL_C10FB38C2, Traes_2AL_C163387EC, Traes_2AL_C2A444AED, Traes_2AL_D1ED69246, Traes_2AL_D79C9535C,
Traes_2AL_D9A8CB632, Traes_2AL_DC3904667, Traes_2AL_E0AB32412, Traes_2AL_E3BA2ABE8, Traes_2AL_E3E85F489, Traes_2AL_E6FB831A7, Traes_2AL_E89B6495A, Traes_2AL_EB30BD71A, Traes_2AL_EB7EDF853, Traes_2AL_F536E14F4, Traes_2AL_FC9127430, Traes_2AS_0CCE2137A, Traes_2AS_0D83C87D3, Traes_2AS_1B34E0345, Traes_2AS_20038A755, Traes_2AS_28A37E79A, Traes_2AS_2B7B29C05, Traes_2AS_3947F19A9, Traes_2AS_48652E438, Traes_2AS_621B8FE92, Traes_2AS_623A1D972, Traes_2AS_6269D889E, Traes_2AS_83423E255, Traes_2AS_8DFB6E107, Traes_2AS_AFEB22E37,
Traes_2AS_D31D7AAF5, Traes_2AS_D917848B7, Traes_2AS_DA8406E8C, Traes_2AS_DB343687E, Traes_2AS_E1D0B2CE3, Traes_2AS_EE0415127, Traes_2AS_F37A49C291, Traes_2AS_F8779F643, Traes_2AS_FB915AB8E, Traes_2AS_FC3F1F39A, Traes_2AS_FC98C7EB9, Traes_2AS_FCD1A74F3, Traes_2BL_0021AA419, Traes_2BL_0616D000D, Traes_2BL_06F21B5CB, Traes_2BL_08B2723A8, Traes_2BL_09203BD51, Traes_2BL_094926B66, Traes_2BL_0D98105B3, Traes_2BL_14B133AEB, Traes_2BL_15E6FB482, Traes_2BL_1A28DC63E, Traes_2BL_1B7BF234B, Traes_2BL_1C9C425E7, Traes_2BL_1DEAE0F5F,
Traes_2BL_29F5B2711, Traes_2BL_2A97100CE, Traes_2BL_2F1728CDC, Traes_2BL_304F012E3, Traes_2BL_35037E6EB, Traes_2BL_36BF676FD, Traes_2BL_38654CEC4, Traes_2BL_3A8372A9B, Traes_2BL_4C9714DB7, Traes_2BL_57EF47ED8, Traes_2BL_5943C59CB, Traes_2BL_59EF42319, Traes_2BL_5C0F0CB0C, Traes_2BL_68B8362B7, Traes_2BL_6D06FAE92, Traes_2BL_781BA1506, Traes_2BL_7B8C3E668, Traes_2BL_81DC29FE8, Traes_2BL_84018B863, Traes_2BL_9113AEA63, Traes_2BL_9AD1852E1, Traes_2BL_9ED22B27E, Traes_2BL_A15EAEBA6, Traes_2BL_A30CD58B1, Traes_2BL_A3EEF39A3,
Traes_2BL_AC1A3ADBE, Traes_2BL_B0DA0AF08, Traes_2BL_B8C9EB3EA, Traes_2BL_BA5856707, Traes_2BL_BA58567071, Traes_2BL_C10FB38C2, Traes_2BL_C38DC137A, Traes_2BL_D0C850E3F, Traes_2BL_D56B95BAF, Traes_2BL_D825E747B, Traes_2BL_D91AE6882, Traes_2BL_E31767B4E, Traes_2BL_E34E61A30, Traes_2BL_E81D59487, Traes_2BL_E8FB6539E, Traes_2BL_EAAB17C84, Traes_2BL_EAB5C75F9, Traes_2BL_EDC025B5E, Traes_2BL_EFCBE44E8, Traes_2BL_F0A47E02F, Traes_2BL_F5E17E76E, Traes_2BL_F83F97E3C, Traes_2BL_FEE68EF64, Traes_2BL_FFF96039E, Traes_2BS_015167E00,
Traes_2BS_02A1D8B64, Traes_2BS_123C8B510, Traes_2BS_202CA43CE, Traes_2BS_2A12B5E70, Traes_2BS_33A33F756, Traes_2BS_3411E0711, Traes_2BS_4F5812F62, Traes_2BS_4FF04951F, Traes_2BS_732B4246F, Traes_2BS_956489811, Traes_2BS_95E669E89, Traes_2BS_968FEA08B, Traes_2BS_A5CC7DDDD, Traes_2BS_BA3E89879, Traes_2BS_CA799E2B9, Traes_2BS_CAEE18AAC, Traes_2BS_D9C26DC9C, Traes_2BS_DAF63D40E, Traes_2BS_DB0DD3A45, Traes_2BS_DF76265A0, Traes_2BS_E6B24E1CD, Traes_2BS_EC2C40846, Traes_2BS_F5C823BE4, Traes_2BS_F63DCE7C1, Traes_2BS_FA2CF1A0A,
Traes_2BS_FCAF45B4F, Traes_2DL_002CF6406, Traes_2DL_07AA4B79F, Traes_2DL_0C5C34696, Traes_2DL_17CD1CEB6, Traes_2DL_2104AB99B1, Traes_2DL_28CF28124, Traes_2DL_2C9FE5E5E, Traes_2DL_31A9A2EEF, Traes_2DL_34B333668, Traes_2DL_3F789D465, Traes_2DL_4A704421B, Traes_2DL_4CA9F1D8B, Traes_2DL_544758A7F, Traes_2DL_5B2C0DF1C, Traes_2DL_641AE035B1, Traes_2DL_66F9CEA3C, Traes_2DL_7D9B268A1, Traes_2DL_7DFB74CDE, Traes_2DL_98EB3AE5C, Traes_2DL_997FE1AE4, Traes_2DL_A2EAA16B6, Traes_2DL_A8A840559, Traes_2DL_AD551D884, Traes_2DL_B47B8DF59,
Traes_2DL_C1D6ECEF1, Traes_2DL_C1FAE163C, Traes_2DL_C589F34EC, Traes_2DL_C88D1A741, Traes_2DL_C9387E8B0, Traes_2DL_D3CB992DB, Traes_2DL_DDBAC1FE8, Traes_2DL_E2F6CE2D9, Traes_2DL_E6658488E, Traes_2DL_EA93B788F, Traes_2DL_EAC81332F, Traes_2DL_F4E862170, Traes_2DL_F94447F39, Traes_2DS_028A5DF77, Traes_2DS_11DCCC70F, Traes_2DS_2132DCCCC, Traes_2DS_2A52AD557, Traes_2DS_2A9806559, Traes_2DS_2C70700F0, Traes_2DS_467C6A8A2, Traes_2DS_4A62E3F65, Traes_2DS_4FB5FA528, Traes_2DS_57FEA8C69, Traes_2DS_5AA2EEDB7, Traes_2DS_6DAA1DD8D,
Traes_2DS_7A76611B3, Traes_2DS_8B6DB2397, Traes_2DS_8DBFD7D7F, Traes_2DS_8DCB85D1D, Traes_2DS_8DCB85D1D1, Traes_2DS_90C52E7AF, Traes_2DS_A81BE32EA, Traes_2DS_AB9474ABB, Traes_2DS_AD8820C42, Traes_2DS_B94D14E4D, Traes_2DS_C1B756730, Traes_2DS_D0C37520C, Traes_3AL_108550E28, Traes_3AL_2662D3307, Traes_3AL_30A93DBF5, Traes_3AL_3474B3C6D, Traes_3AL_520702625, Traes_3AL_5946AE666, Traes_3AL_628B3DF4F, Traes_3AL_6F38E7095, Traes_3AL_7353BBF10, Traes_3AL_899F92263, Traes_3AL_9F4685A4E, Traes_3AL_A5EE04388, Traes_3AL_AC7812894,
Traes_3AL_ACB2EF483, Traes_3AL_ACB2EF4831, Traes_3AL_ACB2EF4832, Traes_3AL_ACC6D50F6, Traes_3AL_BC92FD650, Traes_3AL_C105DFB9B, Traes_3AL_C3C4EA828, Traes_3AL_C5C96696A, Traes_3AL_C6BEE9E9F, Traes_3AL_CE9210388, Traes_3AL_D19BE3FD1, Traes_3AL_D7DE23839, Traes_3AL_E98A62CD4, Traes_3AL_E98A62CD41, Traes_3AL_FD03F6724, Traes_3AL_FD03F67241, Traes_3AL_FF2267EF5, Traes_3AS_02DE247DA, Traes_3AS_08CC04BA3, Traes_3AS_0C9E82A3C, Traes_3AS_122E7F281, Traes_3AS_1DEBF1E8B, Traes_3AS_2F7B3D3C1, Traes_3AS_345454B07, Traes_3AS_498FA9734
